A KEGG organism pathway
Organism: Proteiniphilum propionicum (Prokaryotes > Bacteria > Bacteroidota > Proteiniphilum)
The steps and any description are KEGG's general ones. This genome's genes are matched to them by orthology.
Only part of this genome's gene assignments is listed here.

[Reactions]
* 2-Oxoadipate => Glutaryl-CoA. 2-Oxoadipate + CoA + NAD+ <=> Glutaryl-CoA + CO2 + NADH + H+ (R01933, EC 1.2.1.-). Catalysed by dihydrolipoyl dehydrogenase: lpdA (KDN43_07715), lpdA (KDN43_08630).

Name of this pathway: Tryptophan metabolism - Proteiniphilum propionicum
KEGG pathway proj00380
Class: Metabolism > Amino acid metabolism
